# beta-Alanine metabolism - Falco cherrug (Saker falcon)
KEGG pathway fch00410
Organism: Falco cherrug (Saker falcon) (Eukaryotes > Animals > Birds > Falconiformes)
Projected from a reference pathway through KEGG orthologs, so not all of it need apply to this organism.
Class: Metabolism > Metabolism of other amino acids

Pyrimidine degradation, uracil => beta-alanine, thymine => 3-aminoisobutanoate (module M00046, complete in this genome):
1) Uracil <=> 5,6-Dihydrouracil. 5,6-Dihydrouracil + NADP+ <=> Uracil + NADPH + H+ (R00978, EC 1.3.1.2). Catalysed by dihydropyrimidine dehydrogenase (NADP+): DPYD (102050877).
2) 5,6-Dihydrouracil <=> 3-Ureidopropionate. 5,6-Dihydrouracil + H2O <=> 3-Ureidopropionate (R02269, EC 3.5.2.2). Catalysed by dihydropyrimidinase: DPYS (102052745).
3) 3-Ureidopropionate <=> beta-Alanine. 3-Ureidopropionate + H2O <=> beta-Alanine + CO2 + Ammonia (R00905, EC 3.5.1.6). Catalysed by beta-ureidopropionase: UPB1 (102052174).
4) New starting compound: Thymine => (R)-5,6-Dihydrothymine. (R)-5,6-Dihydrothymine + NADP+ <=> Thymine + NADPH + H+ (R01415, EC 1.3.1.2). Catalysed by dihydropyrimidine dehydrogenase (NADP+): DPYD.
5) (R)-5,6-Dihydrothymine => (R)-3-Ureidoisobutyrate. (R)-5,6-Dihydrothymine + H2O <=> (R)-3-Ureidoisobutyrate (R03055, EC 3.5.2.2). Catalysed by dihydropyrimidinase: DPYS.
6) (R)-3-Ureidoisobutyrate => (R)-3-Amino-2-methylpropanoate. (R)-3-Ureidoisobutyrate + H2O <=> (R)-3-Amino-2-methylpropanoate + CO2 + Ammonia (R04666, EC 3.5.1.6). Catalysed by beta-ureidopropionase: UPB1.

Malonate semialdehyde pathway, propanoyl-CoA => acetyl-CoA (module M00013, partly present):
1) Propanoyl-CoA <=> Propenoyl-CoA. Electron-transferring flavoprotein + Propanoyl-CoA <=> Reduced electron-transferring flavoprotein + Propenoyl-CoA (R04432, EC 1.3.8.1). Catalysed by butyryl-CoA dehydrogenase: ACADS (102052397). Alternatively: Propanoyl-CoA + Oxygen <=> Propenoyl-CoA + Hydrogen peroxide (R12356, EC 1.3.3.6). Catalysed by acyl-CoA oxidase: ACOX1 (102050660), ACOX3 (102048868).
2) Propenoyl-CoA <=> 3-Hydroxypropionyl-CoA. 3-Hydroxypropionyl-CoA <=> Propenoyl-CoA + H2O (R03045, EC 4.2.1.17). Catalysed by enoyl-CoA hydratase: ECHS1 (102054014); enoyl-CoA hydratase / 3-hydroxyacyl-CoA dehydrogenase / 3,2-trans-enoyl-CoA isomerase: EHHADH (102057870); enoyl-CoA hydratase / long-chain 3-hydroxyacyl-CoA dehydrogenase: HADHA (102045684).
3) 3-Hydroxypropionyl-CoA <=> 3-Hydroxypropanoate. 3-Hydroxypropanoate + CoA <=> 3-Hydroxypropionyl-CoA + H2O (R03158, EC 3.1.2.4). Catalysed by 3-hydroxyisobutyryl-CoA hydrolase: HIBCH (102059864).
4) 3-Hydroxypropanoate <=> 3-Oxopropanoate. Reaction R01608. No gene is listed for this step.
5) 3-Oxopropanoate => Acetyl-CoA. 3-Oxopropanoate + CoA + NAD+ <=> Acetyl-CoA + CO2 + NADH + H+ (R00705, EC 1.2.1.18, 1.2.1.27). Catalysed by malonate-semialdehyde dehydrogenase (acetylating) / methylmalonate-semialdehyde dehydrogenase: ALDH6A1 (102047071). Alternatively: 3-Oxopropanoate + CoA + NADP+ <=> Acetyl-CoA + CO2 + NADPH + H+ (R00706, EC 1.2.1.18). Catalysed by malonate-semialdehyde dehydrogenase (acetylating) / methylmalonate-semialdehyde dehydrogenase: ALDH6A1.

Further reactions:
  beta-Alanine <=> 3-Oxopropanoate. beta-Alanine + 2-Oxoglutarate <=> 3-Oxopropanoate + L-Glutamate (R00908, EC 2.6.1.19). Catalysed by 4-aminobutyrate aminotransferase / (S)-3-amino-2-methylpropionate transaminase: ABAT (102049194).
  beta-Alanine <=> beta-Alanyl-L-lysine. ATP + L-Lysine + beta-Alanine <=> ADP + Orthophosphate + beta-Alanyl-L-lysine (R00910, EC 6.3.2.11). Catalysed by carnosine synthase: CARNS1 (102053346).
  beta-Alanine => beta-Alanyl-L-arginine. ATP + L-Arginine + beta-Alanine <=> ADP + Orthophosphate + beta-Alanyl-L-arginine (R00912, EC 6.3.2.11). Catalysed by carnosine synthase: CARNS1.
  beta-Alanine => Carnosine. ATP + L-Histidine + beta-Alanine <=> ADP + Orthophosphate + Carnosine (R01164, EC 6.3.2.11). Catalysed by carnosine synthase: CARNS1.
  Carnosine => beta-Alanine + L-Histidine. Carnosine + H2O <=> beta-Alanine + L-Histidine (R01166, EC 3.4.13.18, 3.4.13.20). Catalysed by beta-Ala-His dipeptidase: CNDP1 (102045939); cytosolic nonspecific dipeptidase: CNDP2 (102052576).
  beta-Alanine => beta-Alanyl-N(pi)-methyl-L-histidine. ATP + N(pi)-Methyl-L-histidine + beta-Alanine <=> ADP + Orthophosphate + beta-Alanyl-N(pi)-methyl-L-histidine (R03286, EC 6.3.2.11). Catalysed by carnosine synthase: CARNS1.
  beta-Alanyl-N(pi)-methyl-L-histidine => beta-Alanine. beta-Alanyl-N(pi)-methyl-L-histidine + H2O <=> beta-Alanine + N(pi)-Methyl-L-histidine (R03288, EC 3.4.13.20). Catalysed by beta-Ala-His dipeptidase: CNDP1.
  L-Aspartate => beta-Alanine. L-Aspartate <=> beta-Alanine + CO2 (R00489, EC 4.1.1.11, 4.1.1.15). Catalysed by glutamate decarboxylase: GAD1 (102048960), GAD2 (102052784); sulfinoalanine decarboxylase / aspartate 1-decarboxylase: GADL1 (102053662), CSAD (102058695).
  Malonyl-CoA => Acetyl-CoA. Malonyl-CoA <=> Acetyl-CoA + CO2 (R00233, EC 4.1.1.9). Catalysed by malonyl-CoA decarboxylase: MLYCD (102059494).
  Spermine => Spermidine + 3-Aminopropanal. Spermine + Oxygen + H2O <=> Spermidine + 3-Aminopropanal + Hydrogen peroxide (R09076, EC 1.5.3.16). Catalysed by spermine oxidase: SMOX (102050731).
  3-Aminopropanal => beta-Alanine. 3-Aminopropanal + NAD+ + H2O <=> beta-Alanine + NADH + H+ (R00904, EC 1.2.1.3, 1.2.1.5). Catalysed by aldehyde dehydrogenase (NAD+): ALDH2 (102047224), 102054398; aldehyde dehydrogenase (NAD(P)+): 102058835, 102058662, 114015629; aldehyde dehydrogenase family 9 member A1: ALDH9A1 (102058365); aldehyde dehydrogenase family 7 member A1: ALDH7A1 (102052577).
  4-Aminobutyraldehyde => 4-Aminobutanoate. 4-Aminobutyraldehyde + NAD+ + H2O <=> 4-Aminobutanoate + NADH + H+ (R02549, EC 1.2.1.3). Catalysed by aldehyde dehydrogenase (NAD+): ALDH2, 102054398; aldehyde dehydrogenase family 9 member A1: ALDH9A1; aldehyde dehydrogenase family 7 member A1: ALDH7A1.
  1,3-Diaminopropane => 3-Aminopropanal. 1,3-Diaminopropane + Oxygen + H2O <=> 3-Aminopropanal + Ammonia + Hydrogen peroxide (R03139, EC 1.4.3.21). Catalysed by primary-amine oxidase: 102047909, 102048254, AOC2 (102048083).

Compounds on the reference map, across all species:
Acetyl-CoA; L-Aspartate; Malonyl-CoA; beta-Alanine; Propanoyl-CoA; Uracil; L-Histidine; 3-Oxopropanoate; Spermidine; 4-Aminobutanoate; Malonate; Carnosine; 5,6-Dihydrouracil; 4-Aminobutyraldehyde; Spermine; Propynoate; Pantothenate; Propenoyl-CoA; 1,3-Diaminopropane; 3-Hydroxypropanoate; N-Acetyl-beta-alanine; beta-Alanyl-N(pi)-methyl-L-histidine; beta-Alanyl-CoA; 3-Ureidopropionate; D-4'-Phosphopantothenate; Quinolinate; beta-Alanyl-L-arginine; beta-Alanyl-L-lysine; 3-Aminopropanal; 3-Hydroxypropionyl-CoA; beta-Nitropropanoate; 3-Aminopropiononitrile

Modules complete in this genome:
  Pyrimidine degradation, uracil => beta-alanine, thymine => 3-aminoisobutanoate (M00046)

Related pathways:
  Fatty acid biosynthesis; Pyrimidine metabolism; Alanine, aspartate and glutamate metabolism; Arginine and proline metabolism; Propanoate metabolism; Pantothenate and CoA biosynthesis
